EMBL GEMs Marinilactibacillus piezotolerans Marseille P2378: Exchange and demand reactions
Organism: Marinilactibacillus piezotolerans Marseille P2378
147 reactions.

Boundary reactions, extracellular space, both ways: D-Glucose; H2O; 2',3'-Cyclic AMP; 2',3'-Cyclic CMP; 2',3'-Cyclic GMP; 2',3'-Cyclic UMP; H+; 2 Hydroxymethyl phenol; 2-Phosphoglycolate; L-Leucine; 3'-AMP; 3'-cmp; 3'-GMP; 3-Oxoadipate; 3'-UMP; L-Alanine; Chloride; L-alanine-D-glutamate-meso-2,6-diaminoheptanedioate-D-alanine; Dextrin; L-Arabinose; L Arabinitol; 4-Aminobutanoate; Acetaldehyde; Acetate; Choline; Phosphate; Riboflavin; R Acetoin; Adenosine; Ammonium; Adenine; D-Alanyl-D-alanine; D-Alanine; Glycine; L-Threonine; L-Arginine; Cys-Gly; Maltose; Maltotriose; N-Acetyl-D-glucosamine(anhydrous)N-Acetylmuramic acid; D Arabinose; Fe3+; Arbutin; Ornithine; Potassium; L-Proline; Cellobiose; Methanol; Alpha Methyl D glucoside; Beta Methylglucoside; Butanol; Butyrate (n-C4:0); Benzoate; Calcium; L-Citrulline; Magnesium; Mn2+; Co2+; Zinc; Formate; CO2; Coenzyme A; L-Carnitine; Cu2+; O2; L-Cystathionine; L-Glutamate; Cytidine; Diacetyl; Deoxyribose; D-Serine; D-Galacturonate; Ethanol; H2; Fe2+; Enterochelin; Fe-enterobactin; Folate; D-Fructose; D-Galactose; Reduced glutathione; D-Gluconate; D Gluconate; D-Glucuronate; Glycerol 3-phosphate; D-Glyceraldehyde; Glycine betaine; Glycerol; Guanosine; Oxidized glutathione; Hydrogen peroxide; Guanine; Hydrogen sulfide; 4-Hydroxyphenylacetate; Hydroquinone; Hypoxanthine; L-Isoleucine; Indole; Lactose; Lipoate; Maltoheptaose; D-Mannose; Two linked disacharide pentapeptide murein units (uncrosslinked, middle of chain); Two disacharide linked murein units, pentapeptide crosslinked tetrapeptide (A2pm->D-ala) (middle of chain); Two disacharide linked murein units, pentapeptide corsslinked tripeptide (A2pm->A2pm) (middle of chain); Three linked disacharide pentapeptide murein units (uncrosslinked, middle of chain); Three disacharide linked murein units (pentapeptide crosslinked tetrapeptide (A2pm->D-ala) tetrapeptide corsslinked tetrapeptide (A2pm->D-ala)) (middle of chain); Melibiose; L-Methionine; L Methionine S oxide; L methionine R oxide; Undecaprenyl-diphospho-N-acetylmuramoyl-(N-acetylglucosamine)-L-ala-D-glu-meso-2,6-diaminopimeloyl-D-ala-D-ala; Undecaprenyl diphosphate; NMN; Nitrite; Nitrate; Uridine; Undecaprenyl diphosphate galactose-rhamnose-mannose-abequose-acetyl; Phthiocerol dimycocerosate A (Mtb); (R)-Pantothenate; Putrescine; Pullulan (n=1200 repeat units, alpha-1,4 and alph-1,6 bounds); Pyruvate; Sulfate; L-Valine; Raffinose; Spermidine; Urea; D-Ribose; Salmochelin-S4-Fe-III; Salmochelin-S4; Salicin; Sulfite; Sulfur; Sucrose; Thiamin; Trimethylamine; Trimethylamine N-oxide; Toluene; Thiosulfate; Undecaprenyl phosphate; Uracil; Vanillate; D-Xylose.
Boundary reactions, cytosol, leaves the system: 5'-deoxyribose; 4-hydroxy-5-methyl-3(2H)-furanone; Lipoate (protein bound).